Klk1b1
Organism: Mus musculus (translated from human by orthology)
Evidence: text mining, prediction, high-throughput screens or automatic expansion of pathway diagrams; not curated as such by hand
Identifier: P00755
Protein name: Kallikrein 1-related peptidase b1

Text-mined or predicted regulation:
Signalling regulators without a cited paper, each acts on Klk1b1: Jak2 [Li2012]
Ncor2 induces transcription of Klk1b1 [ExTRI; PMID 20568894, 22695118]
Elf3 (ETS-related transcription factor Elf-3) induces transcription of Klk1b1 [ExTRI; PMID 10506207]
Elf5 (ETS-related transcription factor Elf-5) induces transcription of Klk1b1 [ExTRI; PMID 10506207]
Esr1 (Estrogen receptor) induces transcription of Klk1b1 [ExTRI; PMID 18092350]
Foxn1 (Forkhead box protein N1) induces transcription of Klk1b1 [ExTRI; PMID 12111703]
Hoxb13 (Homeobox protein Hox-B13) induces transcription of Klk1b1 [ExTRI; PMID 15604291]
Id1 (DNA-binding protein inhibitor ID-1) induces transcription of Klk1b1 [ExTRI; PMID 14688027]
Myc (Myc proto-oncogene protein) induces transcription of Klk1b1 [ExTRI; PMID 21541973]
Ncoa1 (Nuclear receptor coactivator 1) induces transcription of Klk1b1 [ExTRI; PMID 15923603]
Ncor1 induces transcription of Klk1b1 [ExTRI; PMID 20568894]
Nono (Non-POU domain-containing octamer-binding protein) induces transcription of Klk1b1 [ExTRI; PMID 12672026]
Nr2c1 (Nuclear receptor subfamily 2 group C member 1) induces transcription of Klk1b1 [ExTRI; PMID 12949936]
Pax6 (Paired box protein Pax-6) induces transcription of Klk1b1 [ExTRI; PMID 19790232]
Pura (Transcriptional activator protein Pur-alpha) induces transcription of Klk1b1 [ExTRI; PMID 19267365]
Smarcc1 (SWI/SNF complex subunit SMARCC1) induces transcription of Klk1b1 [ExTRI; PMID 15923603]
Sp2 induces transcription of Klk1b1 [ExTRI; PMID 14726517]
Tbp (TATA-box-binding protein) induces transcription of Klk1b1 [ExTRI; PMID 19325002]
Vdr (Vitamin D3 receptor) induces transcription of Klk1b1 [ExTRI; PMID 16508948]
Znf263 (Zinc finger protein 263) regulates transcription of Klk1b1 [PAZAR, DoRothEA confidence D; PMID 19887448]
Transcription factors without a cited paper, each regulates transcription of Klk1b1: Ctcf, Fos, Tfap2c [PAZAR, DoRothEA confidence D]; E2f1, E2f4 [RegNetwork, TRED, DoRothEA confidence D]; Erg, Mycn [IntAct, DoRothEA confidence D]